A KEGG organism pathway
Organism: Candidatus Pseudomonas adelgestsugas (Prokaryotes > Bacteria > other Gammaproteobacteria > Pseudomonas)
The steps and any description are KEGG's general ones. This genome's genes are matched to them by orthology.

Reactions
* L-Tyrosine <=> 3-(4-Hydroxyphenyl)pyruvate. L-Tyrosine + 2-Oxoglutarate <=> 3-(4-Hydroxyphenyl)pyruvate + L-Glutamate (R00734, EC 2.6.1.1, 2.6.1.57, 2.6.1.9). Catalysed by aspartate aminotransferase: aspC (C3B55_00831); histidinol-phosphate aminotransferase: hisC (C3B55_00511); aromatic-amino-acid transaminase: tyrB (C3B55_00808).
* Prephenate => 3-(4-Hydroxyphenyl)pyruvate. Prephenate + NAD+ <=> 3-(4-Hydroxyphenyl)pyruvate + CO2 + NADH + H+ (R01728, EC 1.3.1.12). Catalysed by cyclohexadieny/prephenate dehydrogenase: C3B55_00694.

Name of this pathway: Novobiocin biosynthesis - Candidatus Pseudomonas adelgestsugas
KEGG pathway pade00401
Class: Metabolism > Biosynthesis of other secondary metabolites
